LPERR03G04860 targets (part 1 of 2)
Leersia perrieri, PlantRegMap

Method: promoter motif matches that lie in conserved elements or pass the FunTFBS conservation filter

Targets with a functional binding site (FunTFBS) (709):
EPlLPEG00000000225, EPlLPEG00000000809, EPlLPEG00000001509, EPlLPEG00000001542, EPlLPEG00000001562, LIP1, LPERR01G00450, LPERR01G00750, LPERR01G02870, LPERR01G03540, LPERR01G03710, LPERR01G04010, LPERR01G04230, LPERR01G04750, LPERR01G05630, LPERR01G05740, LPERR01G06020, LPERR01G06030, LPERR01G06720, LPERR01G07080, LPERR01G07110, LPERR01G07240, LPERR01G07380, LPERR01G07430, LPERR01G07660,
LPERR01G07840, LPERR01G08220, LPERR01G08350, LPERR01G08590, LPERR01G08800, LPERR01G09160, LPERR01G09170, LPERR01G09370, LPERR01G09900, LPERR01G10430, LPERR01G10830, LPERR01G10840, LPERR01G12220, LPERR01G12830, LPERR01G14710, LPERR01G14820, LPERR01G16450, LPERR01G16560, LPERR01G16650, LPERR01G18010, LPERR01G18140, LPERR01G18240, LPERR01G18320, LPERR01G18550, LPERR01G18770,
LPERR01G19500, LPERR01G19760, LPERR01G19910, LPERR01G21440, LPERR01G22160, LPERR01G22260, LPERR01G22810, LPERR01G23190, LPERR01G23570, LPERR01G23720, LPERR01G24350, LPERR01G25090, LPERR01G26100, LPERR01G26400, LPERR01G26490, LPERR01G26640, LPERR01G26710, LPERR01G26730, LPERR01G28530, LPERR01G28540, LPERR01G28760, LPERR01G28850, LPERR01G28860, LPERR01G29030, LPERR01G29520,
LPERR01G29830, LPERR01G29940, LPERR01G30310, LPERR01G31520, LPERR01G31700, LPERR01G31750, LPERR01G32730, LPERR01G32830, LPERR01G33300, LPERR01G34250, LPERR01G35320, LPERR01G35700, LPERR01G36330, LPERR01G36530, LPERR01G36790, LPERR01G36870, LPERR01G36900, LPERR01G36970, LPERR01G37160, LPERR01G37470, LPERR01G39250, LPERR01G39410, LPERR01G39450, LPERR01G39460, LPERR01G39650,
LPERR01G40190, LPERR02G00480, LPERR02G01200, LPERR02G01380, LPERR02G01750, LPERR02G01770, LPERR02G02000, LPERR02G02140, LPERR02G02410, LPERR02G02760, LPERR02G02970, LPERR02G03310, LPERR02G03370, LPERR02G03520, LPERR02G03600, LPERR02G05760, LPERR02G06520, LPERR02G06780, LPERR02G07150, LPERR02G08730, LPERR02G08820, LPERR02G09210, LPERR02G10490, LPERR02G11770, LPERR02G13380,
LPERR02G13920, LPERR02G15380, LPERR02G15450, LPERR02G16780, LPERR02G21220, LPERR02G21650, LPERR02G21670, LPERR02G22020, LPERR02G22040, LPERR02G23030, LPERR02G23040, LPERR02G23800, LPERR02G23840, LPERR02G24040, LPERR02G24720, LPERR02G25120, LPERR02G25760, LPERR02G26350, LPERR02G26950, LPERR02G27840, LPERR02G27880, LPERR02G27970, LPERR02G28690, LPERR02G28840, LPERR02G29090,
LPERR02G29180, LPERR02G30540, LPERR02G30670, LPERR02G30740, LPERR02G31410, LPERR02G31420, LPERR02G31710, LPERR03G00470, LPERR03G01110, LPERR03G01130, LPERR03G01220, LPERR03G01230, LPERR03G01450, LPERR03G01580, LPERR03G01790, LPERR03G02780, LPERR03G03070, LPERR03G03130, LPERR03G03140, LPERR03G03360, LPERR03G03440, LPERR03G03940, LPERR03G04240, LPERR03G04380, LPERR03G05170,
LPERR03G05710, LPERR03G05930, LPERR03G06170, LPERR03G06530, LPERR03G06540, LPERR03G06620, LPERR03G06650, LPERR03G06660, LPERR03G06990, LPERR03G07430, LPERR03G07670, LPERR03G11130, LPERR03G11140, LPERR03G11190, LPERR03G13040, LPERR03G13210, LPERR03G13390, LPERR03G14410, LPERR03G14690, LPERR03G15140, LPERR03G15610, LPERR03G15840, LPERR03G15870, LPERR03G16320, LPERR03G16510,
LPERR03G17130, LPERR03G17200, LPERR03G17350, LPERR03G17590, LPERR03G18940, LPERR03G19390, LPERR03G20390, LPERR03G20420, LPERR03G20900, LPERR03G21120, LPERR03G21620, LPERR03G21660, LPERR03G22530, LPERR03G22540, LPERR03G22820, LPERR03G23110, LPERR03G23250, LPERR03G23260, LPERR03G23290, LPERR03G23610, LPERR03G24500, LPERR03G24730, LPERR03G25310, LPERR03G25740, LPERR03G25830,
LPERR03G26070, LPERR03G26590, LPERR03G27370, LPERR03G27490, LPERR03G27570, LPERR03G27950, LPERR03G28200, LPERR03G28300, LPERR03G28570, LPERR03G29470, LPERR03G29660, LPERR03G30060, LPERR03G30200, LPERR03G30260, LPERR03G30800, LPERR03G30820, LPERR03G31090, LPERR03G31110, LPERR03G31440, LPERR03G31710, LPERR03G32300, LPERR03G33440, LPERR03G33480, LPERR03G33670, LPERR03G33730,
LPERR03G35070, LPERR03G35080, LPERR03G35190, LPERR03G35220, LPERR03G35230, LPERR04G00020, LPERR04G00160, LPERR04G00780, LPERR04G01980, LPERR04G03580, LPERR04G04800, LPERR04G05120, LPERR04G05680, LPERR04G05690, LPERR04G06570, LPERR04G06600, LPERR04G06970, LPERR04G07460, LPERR04G07560, LPERR04G08630, LPERR04G08820, LPERR04G09080, LPERR04G09400, LPERR04G09700, LPERR04G09910,
LPERR04G10190, LPERR04G10730, LPERR04G10920, LPERR04G10970, LPERR04G11570, LPERR04G11940, LPERR04G11950, LPERR04G12160, LPERR04G12810, LPERR04G12950, LPERR04G13590, LPERR04G13640, LPERR04G13890, LPERR04G14770, LPERR04G15490, LPERR04G15780, LPERR04G15920, LPERR04G16230, LPERR04G16250, LPERR04G16710, LPERR04G17050, LPERR04G17250, LPERR04G17710, LPERR04G17950, LPERR04G18490,
LPERR04G18530, LPERR04G18690, LPERR04G18830, LPERR04G18840, LPERR04G20330, LPERR04G20530, LPERR04G20860, LPERR04G21500, LPERR04G21510, LPERR04G21520, LPERR04G21970, LPERR04G22580, LPERR04G22680, LPERR04G23100, LPERR04G23170, LPERR04G23310, LPERR04G23650, LPERR04G23680, LPERR04G23930, LPERR04G23960, LPERR04G24060, LPERR04G24730, LPERR04G25270, LPERR04G25280, LPERR04G25290,
LPERR04G25440, LPERR04G25530, LPERR04G25800, LPERR04G26090, LPERR05G00270, LPERR05G00300, LPERR05G00360, LPERR05G00680, LPERR05G00820, LPERR05G00890, LPERR05G00960, LPERR05G01430, LPERR05G01450, LPERR05G01460, LPERR05G01830, LPERR05G02200, LPERR05G02970, LPERR05G03590, LPERR05G03630, LPERR05G03830, LPERR05G04500, LPERR05G04510, LPERR05G04670, LPERR05G04850, LPERR05G05540,
LPERR05G05740, LPERR05G05900, LPERR05G06380, LPERR05G07220, LPERR05G07840, LPERR05G08600, LPERR05G09120, LPERR05G09940, LPERR05G09950, LPERR05G10260, LPERR05G10730, LPERR05G12180, LPERR05G12530, LPERR05G12770, LPERR05G14060, LPERR05G14500, LPERR05G15410, LPERR05G17070, LPERR05G17160, LPERR05G17350, LPERR05G17490, LPERR05G18110, LPERR05G19370, LPERR05G19620, LPERR05G20050,
LPERR05G20380, LPERR05G20700, LPERR05G20770, LPERR05G20820, LPERR05G20850, LPERR05G21140, LPERR05G21150, LPERR05G21470, LPERR05G21840, LPERR05G21910, LPERR05G22530, LPERR05G23210, LPERR05G23250, LPERR05G23610, LPERR06G00550, LPERR06G00610, LPERR06G01000, LPERR06G01060, LPERR06G01330, LPERR06G01380, LPERR06G01440, LPERR06G02420, LPERR06G02430, LPERR06G02450, LPERR06G02480,
LPERR06G03320, LPERR06G03680, LPERR06G04270, LPERR06G04490, LPERR06G04790, LPERR06G04820, LPERR06G05680, LPERR06G05840, LPERR06G06600, LPERR06G06620, LPERR06G06880, LPERR06G07340, LPERR06G07350, LPERR06G08120, LPERR06G08220, LPERR06G08620, LPERR06G08860, LPERR06G09080, LPERR06G10570, LPERR06G10860, LPERR06G11410, LPERR06G11430, LPERR06G11630, LPERR06G12770, LPERR06G12980,
LPERR06G13490, LPERR06G13560, LPERR06G13710, LPERR06G13740, LPERR06G14890, LPERR06G14930, LPERR06G15460, LPERR06G15720, LPERR06G16600, LPERR06G16670, LPERR06G16880, LPERR06G17170, LPERR06G17640, LPERR06G17980, LPERR06G18470, LPERR06G18640, LPERR06G18700, LPERR06G19080, LPERR06G19140, LPERR06G19510, LPERR06G19730, LPERR06G19830, LPERR06G20410, LPERR06G22000, LPERR06G22010,
LPERR06G22560, LPERR06G22860, LPERR06G23680, LPERR06G23700, LPERR06G23830, LPERR07G00550, LPERR07G00560, LPERR07G00750, LPERR07G00790, LPERR07G00850, LPERR07G02160, LPERR07G02180, LPERR07G02230, LPERR07G02640, LPERR07G02790, LPERR07G02820, LPERR07G03630, LPERR07G03700, LPERR07G03710, LPERR07G03750, LPERR07G04290, LPERR07G04570, LPERR07G04760, LPERR07G05530, LPERR07G05810,
LPERR07G06560, LPERR07G06980, LPERR07G09430, LPERR07G10170, LPERR07G10560, LPERR07G10970, LPERR07G11740, LPERR07G12280, LPERR07G12370, LPERR07G12420, LPERR07G13600, LPERR07G14520, LPERR07G15530, LPERR07G15620, LPERR07G15820, LPERR07G16010, LPERR07G16140, LPERR07G16590, LPERR07G16620, LPERR07G16710, LPERR07G16910, LPERR07G17040, LPERR07G17110, LPERR07G18100, LPERR07G18240,
LPERR07G19710, LPERR07G19790, LPERR07G20090, LPERR07G20310, LPERR07G20470, LPERR07G20620, LPERR07G21780, LPERR07G21910, LPERR07G21970, LPERR07G22030, LPERR07G22200, LPERR07G22550, LPERR07G22800, LPERR07G24020, LPERR07G24180, LPERR08G01040, LPERR08G01170, LPERR08G01520, LPERR08G01740, LPERR08G03410, LPERR08G03430, LPERR08G03450, LPERR08G03500, LPERR08G03700, LPERR08G05660,
LPERR08G05800, LPERR08G06070, LPERR08G06240, LPERR08G06930, LPERR08G07560, LPERR08G07830, LPERR08G08040, LPERR08G10190, LPERR08G10650, LPERR08G11160, LPERR08G11780, LPERR08G11840, LPERR08G12670, LPERR08G13390, LPERR08G13700, LPERR08G13990, LPERR08G14370, LPERR08G14600, LPERR08G14640, LPERR08G15820, LPERR08G15830, LPERR08G15990, LPERR08G16020, LPERR08G17460, LPERR08G18020,
LPERR08G18940, LPERR08G19360, LPERR08G19380, LPERR08G19670, LPERR08G19910, LPERR08G20300, LPERR09G00670, LPERR09G00720, LPERR09G01050, LPERR09G02080, LPERR09G02280, LPERR09G02620, LPERR09G03750, LPERR09G05330, LPERR09G05660, LPERR09G05670, LPERR09G05800, LPERR09G05900, LPERR09G06210, LPERR09G06330, LPERR09G06370, LPERR09G07320, LPERR09G07360, LPERR09G07370, LPERR09G07550,
LPERR09G07890, LPERR09G08260, LPERR09G08630, LPERR09G09000, LPERR09G09010, LPERR09G09040, LPERR09G09570, LPERR09G09580, LPERR09G09760, LPERR09G10130, LPERR09G10720, LPERR09G10730, LPERR09G10900, LPERR09G11150, LPERR09G11230, LPERR09G11810, LPERR09G11820, LPERR09G11880, LPERR09G12140, LPERR09G12180, LPERR09G12390, LPERR09G12490, LPERR09G12500, LPERR09G12840, LPERR09G12910,
LPERR09G12980, LPERR09G13170, LPERR09G13400, LPERR09G13810, LPERR09G13950, LPERR09G14000, LPERR09G14660, LPERR09G15310, LPERR09G15930, LPERR09G16010, LPERR09G16350, LPERR10G00110, LPERR10G00540, LPERR10G00810, LPERR10G01800, LPERR10G02060, LPERR10G02330, LPERR10G03580, LPERR10G03820, LPERR10G03840, LPERR10G06930, LPERR10G07010, LPERR10G07020, LPERR10G07190, LPERR10G07380,
LPERR10G08390, LPERR10G08420, LPERR10G08830, LPERR10G08900, LPERR10G08970, LPERR10G09130, LPERR10G09720, LPERR10G10590, LPERR10G11020, LPERR10G11550, LPERR10G11560, LPERR10G12200, LPERR10G14280, LPERR10G14550, LPERR10G15170, LPERR10G15290, LPERR10G15360, LPERR10G15460, LPERR10G15590, LPERR11G00730, LPERR11G02040, LPERR11G02120, LPERR11G02190, LPERR11G02610, LPERR11G02640,
LPERR11G04080, LPERR11G05280, LPERR11G06270, LPERR11G06860, LPERR11G10530, LPERR11G10800, LPERR11G13400, LPERR11G13840, LPERR11G16150, LPERR11G16410, LPERR11G16930, LPERR11G17320, LPERR11G18430, LPERR11G19300, LPERR11G19900, LPERR12G01490, LPERR12G01500, LPERR12G02930, LPERR12G03360, LPERR12G03780, LPERR12G04090, LPERR12G04150, LPERR12G04250, LPERR12G05690, LPERR12G06120,
LPERR12G07050, LPERR12G07660, LPERR12G08370, LPERR12G09260, LPERR12G11080, LPERR12G11880, LPERR12G11930, LPERR12G12030, LPERR12G12100, LPERR12G12140, LPERR12G12220, LPERR12G12550, LPERR12G13000, LPERR12G13470, LPERR12G13500, LPERR12G13580, LPERR12G13700, LPERR12G13910, LPERR12G14080, LPERR12G14400, LPERR12G14530, LPERR12G14580, LPERR12G15070, LPERR12G15270, LPERR12G15330,
LPERR12G15450, LPERR12G15560, LPERR12G15660, LPERR12G15850, LPERR12G16020, LPERR12G16140, LPERR12G16580, LPERR12G16830, LPERR12G16970

Targets with a motif in a conserved element (2518):
LPERR01G30490 LPERR04G14030 LPERR04G14150 LPERR03G11120 LPERR08G20220 LPERR05G21640 LPERR03G17860 LPERR06G13570 LPERR10G00690 LPERR03G32760 LPERR08G00430 LPERR01G33030 LPERR01G30040 LPERR04G20050 LPERR05G13080 LPERR06G05670 LPERR01G22300 LPERR04G00330 LPERR10G03360 LPERR08G15330 LPERR03G28010 LPERR10G14700 LPERR03G21600 LPERR05G06320 LPERR01G34190
LPERR03G13880 LPERR01G05850 LPERR01G35210 LPERR09G04990 LPERR01G26660 LPERR07G19580 LPERR02G13730 LPERR06G02580 LPERR03G29690 LPERR01G22370 LPERR03G10880 LPERR02G29350 LPERR06G17060 LPERR01G23640 LPERR07G07890 LPERR08G03580 LPERR06G11970 LPERR01G13190 LPERR08G20620 LPERR03G10620 LPERR07G14300 LPERR01G18650 LPERR08G14530 LPERR03G30830 LPERR12G02760
LPERR01G13600 LPERR01G10560 LPERR12G14940 LPERR10G14440 LPERR10G14630 EPlLPEG00000000650 LPERR08G12830 LPERR03G02030 LPERR03G35140 LPERR06G01530 LPERR02G29850 LPERR01G27960 LPERR07G17720 LPERR08G20210 LPERR09G09850 LPERR09G12530 LPERR01G31990 LPERR12G16490 LPERR10G14490 LPERR06G14510 LPERR02G06980 LPERR06G01370 LPERR04G00510 LPERR01G05460 LPERR02G13440
LPERR07G00450 LPERR04G19310 LPERR01G05960 LPERR02G10220 LPERR02G24520 LPERR10G13550 LPERR08G06630 LPERR08G14670 LPERR09G00510 LPERR10G14190 EPlLPEG00000001817 LPERR01G17020 LPERR03G31980 LPERR02G22140 LPERR09G11600 LPERR05G10710 LPERR12G10190 LPERR03G01620 LPERR02G27040 LPERR01G04020 LPERR04G07630 LPERR05G11510 EPlLPEG00000001055 LPERR05G04630 LPERR01G38530
LPERR09G09130 LPERR09G09770 LPERR08G09260 LPERR01G14260 LPERR01G16320 LPERR02G29300 LPERR01G39830 LPERR03G20750 LPERR05G20420 LPERR12G07380 LPERR02G11160 LPERR05G00210 LPERR01G13970 LPERR05G07410 LPERR04G15660 LPERR02G24140 LPERR10G14860 LPERR03G14220 LPERR01G06620 LPERR04G20910 LPERR03G23620 LPERR06G05750 LPERR03G22240 LPERR03G20030 LPERR02G16550
LPERR03G30410 LPERR03G19080 LPERR08G15100 LPERR08G19920 LPERR02G31590 LPERR02G06690 LPERR03G20370 LPERR02G06240 LPERR12G12090 LPERR04G21870 LPERR05G17520 LPERR04G11850 LPERR03G29410 LPERR10G11230 LPERR02G27360 LPERR03G25790 LPERR08G07780 LPERR01G21200 LPERR05G08520 LPERR06G07800 LPERR01G31350 LPERR11G12400 LPERR09G01820 LPERR05G12130 LPERR10G04060
LPERR08G03090 LPERR08G20240 LPERR01G17210 LPERR02G04400 LPERR02G05840 LPERR02G29290 LPERR12G03050 LPERR04G24180 LPERR07G23890 EPlLPEG00000000969 LPERR07G03110 LPERR07G22590 LPERR03G30950 LPERR11G05060 LPERR01G19030 LPERR02G30230 MOCS3 LPERR01G01160 LPERR08G15230 LPERR08G12630 LPERR03G11000 LPERR03G09890 LPERR01G27360 LPERR04G00290 LPERR10G15350
LPERR02G02670 LPERR12G03880 LPERR03G00530 GATA LPERR12G04220 LPERR01G07070 LPERR04G22390 LPERR03G05910 LPERR03G09880 LPERR03G15730 LPERR12G06310 LPERR06G07100 LPERR03G04840 EPlLPEG00000001052 LPERR11G03290 LPERR02G24860 LPERR09G00070 LPERR03G05750 LPERR03G22850 LPERR04G10600 LPERR02G06750 LPERR03G03610 LPERR05G11440 LPERR02G24770 LPERR08G11480
LPERR08G13680 LPERR02G27000 LPERR01G07820 LPERR08G11980 LPERR12G13220 LPERR10G09460 LPERR01G07690 LPERR05G20580 LPERR02G25990 LPERR02G14750 LPERR01G00330 LPERR02G23560 LPERR02G13660 LPERR04G16280 LPERR01G01840 LPERR03G25300 LPERR06G10810 LPERR06G10390 LPERR07G12530 LPERR03G22180 LPERR10G11090 LPERR01G28190 LPERR03G13120 LPERR09G14390 LPERR07G01590
LPERR04G10500 LPERR10G03630 LPERR01G29540 LPERR01G10500 LPERR03G28220 LPERR03G28460 LPERR02G21860 LPERR12G07010 LPERR12G11900 LPERR07G21870 LPERR06G21650 LPERR03G21160 LPERR02G26480 LPERR03G12870 LPERR05G20340 LPERR01G26030 LPERR04G20470 LPERR01G24130 LPERR03G19970 LPERR09G03180 LPERR04G22850 LPERR07G22850 LPERR04G20090 LPERR02G31320 LPERR02G15490
LPERR06G18240 LPERR06G21460 LPERR08G19240 LPERR02G16700 LPERR08G19160 LPERR03G30400 LPERR03G09090 LPERR03G16220 LPERR01G08070 LPERR05G21730 LPERR08G18500 LPERR11G19360 LPERR02G25320 LPERR09G06930 LPERR02G03190 LPERR02G21490 LPERR03G28470 LPERR06G17340 LPERR06G16720 LPERR07G15580 EPlLPEG00000001935 LPERR07G08840 LPERR05G18940 LPERR07G13930 LPERR05G16700
LPERR01G29070 LPERR02G30320 LPERR08G19350 LPERR02G26150 LPERR07G23350 LPERR07G18630 LPERR09G05100 EPlLPEG00000001383 LPERR01G26790 LPERR10G03340 LPERR01G33940 LPERR07G21610 LPERR08G14540 EPlLPEG00000001060 LPERR09G08550 LPERR02G27430 LPERR04G23160 EPlLPEG00000001919 RBCS LPERR12G11680 LPERR04G18890 LPERR07G21990 LPERR03G22160 LPERR01G38240 LPERR02G19880
LPERR06G11580 LPERR08G20390 LPERR10G00440 LPERR01G22630 LPERR12G05300 LPERR02G25370 LPERR07G19940 LPERR01G23020 LPERR09G06790 LPERR02G02170 LPERR07G20850 LPERR08G07690 LPERR01G23010 LPERR01G06740 LPERR05G04720 LPERR04G12710 LPERR08G20550 LPERR03G13380 LPERR03G14570 LPERR03G34470 LPERR02G14620 LPERR07G18300 LPERR01G29270 LPERR01G37830 LPERR03G06600
LPERR11G03950 LPERR08G20270 LPERR06G00510 LPERR05G06230 LPERR02G30680 LPERR02G23150 LPERR06G19910 LPERR03G02840 LPERR08G15050 LPERR03G08810 LPERR03G28340 LPERR01G00210 LPERR05G10120 LPERR01G02940 LPERR01G24260 LPERR02G09560 EPlLPEG00000001595 LPERR02G30270 LPERR10G09270 LPERR01G23760 LPERR09G13590 LPERR12G15110 LPERR01G16870 LPERR03G04280 LPERR07G18890
LPERR02G08070 LPERR08G16330 LPERR07G17050 LPERR10G09260 LPERR05G08970 LPERR05G09830 LPERR10G07250 LPERR01G32590 LPERR02G17780 LPERR10G07040 LPERR04G17770 LPERR10G07150 LPERR02G14170 LPERR03G25920 LPERR04G08250 LPERR01G40240 LPERR05G20070 LPERR05G16880 LPERR09G01080 LPERR05G21120 LPERR03G33290 LPERR06G11940 LPERR02G28800 LPERR01G29480 LPERR10G14590
LPERR12G10820 LPERR02G29050 LPERR01G08600 LPERR02G06950 LPERR10G04270 LPERR01G37010 LPERR03G35320 EPlLPEG00000001440 LPERR03G28170 LPERR05G01010 LPERR12G01150 LPERR09G13530 LPERR07G16470 LPERR06G16710 LPERR09G00610 LPERR12G01550 LPERR02G28280 LPERR08G06510 LPERR01G35180 LPERR02G25530 LPERR07G08480 LPERR03G23050 LPERR04G00450 LPERR08G13310 LPERR11G09420
LPERR03G27910 LPERR08G16310 LPERR04G12570 LPERR04G04810 LPERR01G05510 LPERR02G01530 LPERR03G25760 LPERR03G06480 LPERR04G24630 LPERR11G13630 LPERR03G03860 LPERR01G26970 LPERR05G20480 LPERR05G11120 LPERR03G27730 LPERR08G12750 LPERR02G04540 EPlLPEG00000001616 LPERR04G25570 LPERR05G04460 LPERR09G13910 LPERR02G30120 LPERR03G12010 LPERR04G12240 LPERR02G26260
LPERR03G34980 LPERR01G38200 LPERR05G21000 LPERR11G10560 EPlLPEG00000001064 LPERR07G20350 LPERR04G01990 LPERR01G05810 LPERR07G18910 LPERR07G09720 LPERR06G05000 LPERR04G03660 LPERR01G34300 LPERR12G05070 LPERR05G15250 LPERR09G11390 LPERR06G20190 LPERR02G27010 LPERR05G07120 LPERR04G23860 LPERR02G29270 LPERR04G11890 LPERR08G04080 LPERR02G25240 LPERR05G05690
LPERR12G11790 LPERR01G33330 LPERR03G16120 LPERR06G18960 LPERR03G27350 LPERR02G28430 LSM4 LPERR01G06750 LPERR06G20680 LPERR01G04550 LPERR03G03900 LPERR10G08880 LPERR01G23080 LPERR09G00020 LPERR02G04520 LPERR10G03770 LPERR05G22270 LPERR07G04220 LPERR01G06990 LPERR03G25490 LPERR03G14560 LPERR11G11010 LPERR02G07790 LPERR03G08520 LPERR03G32970
LPERR05G17720 LPERR04G08300 LPERR02G03290 LPERR09G01150 LPERR02G15330 LPERR12G08030 LPERR12G10600 LPERR06G19310 LPERR06G23780 LPERR04G14370 LPERR06G19400 LPERR03G10160 LPERR08G01450 LPERR08G19630 LPERR01G31480 LPERR03G17080 LPERR07G18900 LPERR01G20980 LPERR09G13210 LPERR02G20250 LPERR08G18510 LPERR03G10800 LPERR04G25190 LPERR06G09630 LPERR04G21700
LPERR07G01620 LPERR03G07740 LPERR09G14920 LPERR08G15000 LPERR01G25640 LPERR05G01870 LPERR02G02040 LPERR09G15160 LPERR09G08040 LPERR01G37180 LPERR06G17930 LPERR01G14180 LPERR10G01410 LPERR03G28690 LPERR01G04760 LPERR09G09420 LPERR01G27490 LPERR09G13970 LPERR09G10640 EPlLPEG00000001061 LPERR09G15480 LPERR04G19890 LPERR03G09560 LPERR03G15090 LPERR12G00590
LPERR01G08640 LPERR03G26610 LPERR02G27710 LPERR03G33180 LPERR08G14730 LPERR12G01540 LPERR09G05480 LPERR03G19690 LPERR04G24680 LPERR12G02060 EPlLPEG00000001163 LPERR01G34020 LPERR02G17820 LPERR01G33470 LPERR07G22080 LPERR01G24410 LPERR04G05520 LPERR03G13760 LPERR11G08750 LPERR11G14810 LPERR03G15860 LPERR09G08310 LPERR03G32550 LPERR10G15330 LPERR02G29410
LPERR01G34320 LPERR12G03640 LPERR01G35980 LPERR03G10570 LPERR01G00090 LPERR01G37100 LPERR05G10000 LPERR11G15770 LPERR01G03490 LPERR11G04730 LPERR08G14990 LPERR03G15080 LPERR05G03230 LPERR05G14430 LPERR02G10830 LPERR12G15080 LPERR08G20400 MLO LPERR01G00500 LPERR02G17130 LPERR09G11830 LPERR03G35750 LPERR11G15580 LPERR02G05290 LPERR04G07880
LPERR02G00710 LPERR09G06070 LPERR07G14490 LPERR08G06290 LPERR06G03300 LPERR07G23210 LPERR02G19390 LPERR08G13360 LPERR08G06740 LPERR01G04260 LPERR03G04320 LPERR11G03790 LPERR02G09190 LPERR05G01550 LPERR01G14000 LPERR02G00900 LPERR11G02990 LPERR03G27410 LPERR12G08800 LPERR02G05680 LPERR08G14620 LPERR03G00980 LPERR02G11650 LPERR07G03410 LPERR10G06790
LPERR03G02590 LPERR05G06580 LPERR02G06050 LPERR06G05270 LPERR07G18410 LPERR03G08360 LPERR05G19020 LPERR02G00520 LPERR07G07040 LPERR05G22150 LPERR04G17110 LPERR03G12560 LPERR11G10810 LPERR02G19940 LPERR12G00200 LPERR03G11500 LPERR11G03110 LPERR12G01760 LPERR03G32710 LPERR11G05310 LPERR06G00020 LPERR08G03530 LPERR01G34010 LPERR08G20740 LPERR07G17790
LPERR01G10810 EPlLPEG00000001025 LPERR06G05010 LPERR04G20670 EPlLPEG00000001227 LPERR06G10490 LPERR03G04930 LPERR02G27640 LPERR05G20590 LPERR08G01350 LPERR03G18390 LPERR06G19530 LPERR10G14750 LPERR04G03380 LPERR04G11220 LPERR08G12300 LPERR05G12150 LPERR04G21230 LPERR02G08200 LPERR02G20280 LPERR01G35410 LPERR04G17540 LPERR03G12800 LPERR08G02660 LPERR01G05380
LPERR08G14270 LPERR05G21740 LPERR06G06390 LPERR06G08910 LPERR03G23870 LPERR07G19540 LPERR09G11340 LPERR01G10540 LPERR04G19710 LPERR10G04570 LPERR09G03810 LPERR02G17100 LPERR08G18620 LPERR02G23290 LPERR05G18690 LPERR06G07960 LPERR07G00220 LPERR09G03040 LPERR08G18380 LPERR07G03600 LPERR12G01590 LPERR02G25490 LPERR08G02520 LPERR08G20420 LPERR08G15640
EPlLPEG00000000557 LPERR01G02350 LPERR10G11250 LPERR07G16120 LPERR08G20120 LPERR09G05060 LPERR03G06940 LPERR12G11010 LPERR03G28320 LPERR07G11790 LPERR04G11520 LPERR03G30660 LPERR07G19130 LPERR03G10550 LPERR08G04090 LPERR02G31120 LPERR02G18850 LPERR02G28680 LPERR01G29730 LPERR01G26240 LPERR08G17130 LPERR02G04200 LPERR06G20130 LPERR02G01510 LPERR02G22390
LPERR08G02650 LPERR05G19760 LPERR08G15570 LPERR01G25710 LPERR02G08050 LPERR04G22660 LPERR06G14380 LPERR07G18120 LPERR06G12750 LPERR04G17570 LPERR01G19160 LPERR01G25470 LPERR01G19100 LPERR03G24630 LPERR06G05660 LPERR01G35500 LPERR04G16000 LPERR01G37070 LPERR05G22920 LPERR06G21230 LPERR02G18300 LPERR01G23600 LPERR11G08440 LPERR11G03360 LPERR11G19150
LPERR02G20680 LPERR12G13120 LPERR06G13600 LPERR01G16740 LPERR02G19020 LPERR04G15550 MED4 LPERR01G29820 LPERR07G22680 LPERR04G18870 LPERR01G33450 LPERR12G02970 LPERR02G25340 LPERR05G15970 LPERR04G19250 LPERR01G02120 LPERR03G31310 LPERR11G01350 LPERR03G28390 LPERR02G31510 LPERR07G03770 LPERR11G01950 LPERR02G01580 LPERR01G28550 LPERR01G07360
LPERR03G25450 LPERR05G21180 LPERR07G03230 LPERR05G16870 LPERR01G08000 LPERR03G27880 LPERR09G13420 LPERR06G13000 LPERR12G09810 LPERR07G04890 LPERR09G12380 LPERR05G17300 LPERR07G16520 LPERR12G14600 LPERR01G26320 LPERR12G03810 LPERR02G22210 LPERR09G10660 LPERR06G02120 LPERR03G26820 LPERR03G31260 LPERR03G13130 LPERR03G06440 LPERR07G19930 LPERR09G15000
LPERR03G02490 LPERR04G22250 LPERR03G28040 LPERR01G02070 LPERR10G03250 LPERR05G14810 LPERR08G17470 LPERR03G02500 LPERR03G35020 LPERR01G08090 LPERR02G00210 LPERR08G03590 LPERR01G23110 LPERR01G04780 LPERR11G20240 LPERR07G05010 LPERR08G17100 LPERR01G26740 LPERR10G11430 LPERR05G21050 LPERR01G11830 LPERR03G10300 LPERR09G07610 LPERR03G32050 LPERR06G23720
LPERR12G04920 LPERR09G07860 LPERR03G13500 LPERR03G11230 LPERR12G12010 LPERR12G02380 LPERR08G13750 LPERR03G08970 LPERR03G09550 LPERR09G09110 LPERR02G00140 LPERR04G12850 LPERR06G21420 LPERR10G00160 LPERR01G17030 LPERR04G13230 LPERR04G26200 LPERR09G09480 LPERR07G09750 LPERR03G29340 LPERR10G07780 LPERR01G03130 LPERR03G30930 LPERR01G16080 LPERR08G13550
LPERR11G13820 LPERR02G05790 LPERR07G06420 LPERR03G30550 LPERR08G15200 LPERR02G26900 LPERR05G05010 LPERR03G12570 LPERR04G16590 LPERR02G29960 LPERR01G33900 LPERR06G06800 LPERR07G23000 LPERR05G22800 LPERR03G05520 LPERR02G20090 LPERR03G32910 LPERR04G22820 LPERR02G29930 LPERR01G30570 LPERR09G12050 LPERR03G26220 LPERR01G35880 LPERR02G25980 LPERR01G02570
LPERR06G05260 LPERR10G12070 LPERR03G01070 LPERR04G18390 LPERR06G13170 LPERR01G38470 EPlLPEG00000001541 LPERR03G11820 LPERR02G29780 LPERR12G06320 LPERR03G18320 LPERR02G19700 LPERR02G06590 LPERR11G10150 LPERR09G11010 LPERR01G11730 LPERR06G04110 LPERR06G06990 LPERR06G14160 LPERR06G19620 LPERR05G13820 LPERR08G20710 LPERR09G10700 LPERR10G04690 LPERR03G12960
LPERR09G09870 LPERR07G16530 LPERR01G05200 LPERR01G30170 LPERR04G19670 LPERR02G01240 LPERR03G06490 LPERR02G16330 LPERR01G15500 LPERR11G19060 LPERR01G35820 LPERR04G15260 LPERR08G18230 LPERR01G34570 LPERR08G07670 LPERR01G24020 LPERR02G21070 LPERR10G04420 LPERR07G18850 LPERR04G14800 LPERR06G20960 LPERR05G12980 LPERR12G11180 LPERR07G05990 LPERR05G07890
